# Carbapenem biosynthesis - Bifidobacterium indicum
KEGG pathway bii00332
Organism: Bifidobacterium indicum (Prokaryotes > Bacteria > Actinomycetota > Bifidobacterium)
Derived from the reference map by orthology, which does not show that the pathway is active here.
Class: Metabolism > Biosynthesis of other secondary metabolites

Reactions:
  L-Glutamate => L-Glutamyl 5-phosphate. ATP + L-Glutamate <=> ADP + L-Glutamyl 5-phosphate (R00239, EC 2.7.2.11). Catalysed by glutamate 5-kinase: BINDI_1168.
  L-Glutamyl 5-phosphate => L-Glutamate 5-semialdehyde. L-Glutamate 5-semialdehyde + Orthophosphate + NADP+ <=> L-Glutamyl 5-phosphate + NADPH + H+ (R03313, EC 1.2.1.41). Catalysed by glutamate-5-semialdehyde dehydrogenase: BINDI_0528.
